Organism: Fodinibius salinus. Proteins placed by automatic annotation (unreviewed entries).

Other members. Genes: lspA (LX73_1072, A0A5D3YIV5)

Pathway: lipoprotein biosynthesis (signal peptide cleavage) (protein modification) in Fodinibius salinus.
